Amino acids and related molecules in Colwellia psychrerythraea 34H 34H BAA 681
Subsystem of EMBL GEMs Colwellia psychrerythraea 34H 34H BAA 681, a genome-scale metabolic model of Colwellia psychrerythraea 34H 34H BAA 681. It holds 8 reactions and 6 genes.
The model file names no subsystems; reactions are grouped by the subsystem or pathway that their identifiers have in BiGG, VMH, KEGG or MetaCyc, so a group may be only a fragment of its pathway.

1. Tetrahydrodipicolinate acetyltransferase, EC 2.3.1.-, 2.3.1.89
   Acetyl-CoA + H2O + 2,3,4,5-Tetrahydrodipicolinate -> CoA + N Acetyl L 2 amino 6 oxopimelate  (cytosol)

2. Acetyl L L diaminopimelate aminotransferase
   L-Glutamate + N Acetyl L 2 amino 6 oxopimelate -> 2-Oxoglutarate + N6 Acetyl LL 2 6 diaminopimelate  (cytosol)
   Genes: WP_041737157.1

3. N6 acetyl LL 2 6 diaminoheptanedioate amidohydrolase
   H2O + N6 Acetyl LL 2 6 diaminopimelate <-> LL-2,6-Diaminoheptanedioate + Acetate  (cytosol)
   Genes: WP_049757991.1

4. Dihydroxy acid dehydratase  2 3 dihydroxy 3 methylpentanoate
   (R)-2,3-Dihydroxy-3-methylpentanoate -> H2O + R 2 Oxo 3 methylpentanoate  (cytosol)
   Genes: WP_011042901.1

5. Isoleucine dehydrogenase, EC 1.4.1.20, 1.4.1.9
   H2O + L-Isoleucine + NAD+ <-> H+ + NADH + Ammonium + R 2 Oxo 3 methylpentanoate  (cytosol)
   Genes: WP_011043697.1

6. Ornithine carbamoyltransferase, EC 2.1.3.3
   Carbamoyl phosphate + L Ornithine <-> L-Citrulline + H+ + Phosphate  (cytosol)
   Genes: WP_011041323.1

7. L methionine R oxide reductase  trdrd
   Reduced thioredoxin + L methionine R oxide -> H2O + L-Methionine + Oxidized thioredoxin  (cytosol)
   Genes: WP_011043857.1

8. L methionine R oxide  H2O2
   Hydrogen peroxide + L-Methionine -> H2O + L methionine R oxide  (cytosol)
   Genes: WP_011043857.1

Genes: WP_049757991.1, WP_041737157.1, WP_011042901.1, WP_011043697.1, WP_011043857.1, WP_011041323.1